Glycerolipid metabolism in Galleria mellonella

Class: Lipid metabolism. Proteins placed by automatic annotation (unreviewed entries).

Member: diacylglycerol kinase (ATP) (EC 2.7.1.107); ceramide kinase (EC 2.7.1.138); acylglycerol kinase (EC 2.7.1.94). Genes: LOC113512386 (A0A6J1WF61)
  a 1,2-diacyl-sn-glycerol + ATP = a 1,2-diacyl-sn-glycero-3-phosphate + ADP + H(+) [RHEA:10272]
  1,2-di-(9Z-octadecenoyl)-sn-glycerol + ATP = 1,2-di-(9Z-octadecenoyl)-sn-glycero-3-phosphate + ADP + H(+) [RHEA:40327]
  1-(9Z-octadecenoyl)-sn-glycerol + ATP = 1-(9Z-octadecenoyl)-sn-glycero-3-phosphate + ADP + H(+) [RHEA:41079]
  an N-acylsphing-4-enine + ATP = an N-acylsphing-4-enine 1-phosphate + ADP + H(+) [RHEA:17929]
  1-hexadecanoyl-sn-glycerol + ATP = 1-hexadecanoyl-sn-glycero-3-phosphate + ADP + H(+) [RHEA:43308]
  N-(hexanoyl)sphing-4-enine + ATP = N-hexanoylsphing-4-enine 1-phosphate + ADP + H(+) [RHEA:43312]
  2-(5Z,8Z,11Z,14Z-eicosatetraenoyl)-glycerol + ATP = 2-(5Z,8Z,11Z,14Z-eicosatetraenoyl)-sn-glycero-3-phosphate + ADP + H(+) [RHEA:43316]
  a 2-acylglycerol + ATP = a 2-acyl-sn-glycerol 3-phosphate + ADP + H(+) [RHEA:39847]
  a 1-acyl-sn-glycerol + ATP = a 1-acyl-sn-glycero-3-phosphate + ADP + H(+) [RHEA:33747]
  1-(5Z,8Z,11Z,14Z-eicosatetraenoyl)-sn-glycerol + ATP = 1-(5Z,8Z,11Z,14Z-eicosatetraenoyl)-sn-glycero-3-phosphate + ADP + H(+) [RHEA:43328]
  a monoacylglycerol + ATP = a monoacyl-sn-glycero-3-phosphate + ADP + H(+) [RHEA:19293]
